Methylamine degradation in Saccharomonospora azurea NA-128

Class: One-carbon metabolism. Proteins placed by automatic annotation (unreviewed entries).

Other members. Genes: SacazDRAFT_03599 (H8G8E3)
